One carbon pool by folate in unclassified Bacteroidales (metagenomic species pangenome msp_1827)
Subsystem of Gut microbiome atlas model msp_1827, a genome-scale metabolic model of unclassified Bacteroidales (metagenomic species pangenome msp_1827). It holds 16 reactions.
The model file names no subsystems; reactions are grouped by the subsystem or pathway that their identifiers have in BiGG, VMH, KEGG or MetaCyc, so a group may be only a fragment of its pathway.

reaction | equation | compartment | EC | gene rule | PMID
rxn00684: 5,6,7,8-Tetrahydrofolate:NAD+ oxidoreductase | NADH + H+ + Dihydrofolate -> NAD + Tetrahydrofolate | cytosol | 1.5.1.3 | - | -
rxn00690: Formate:tetrahydrofolate ligase (ADP-forming) | ATP + Formate + Tetrahydrofolate -> ADP + Phosphate + 10-Formyltetrahydrofolate | cytosol | 3.5.4.9, 6.3.4.3 | - | -
rxn01211: 5,10-Methenyltetrahydrofolate 5-hydrolase(decyclizing) | H2O + 5-10-Methenyltetrahydrofolate <-> H+ + 10-Formyltetrahydrofolate | cytosol | 3.5.4.9, 6.3.4.3 | - | -
rxn06538: 10-Formyltetrahydrofolate:L-methionyl-tRNA N-formyltransferase | 10-Formyltetrahydrofolate + L-Methionyl-tRNA -> H+ + Tetrahydrofolate + N-Formylmethionyl-tRNA | cytosol | 2.1.2.9 | - | -
rxn12649: dihydrofolate reductase | 2 NADP + Tetrahydrofolate -> 2 NADPH + 2 H+ + Folate | cytosol | 1.5.1.3 | - | -
rxn14120: 5,6,7,8-Tetrahydrofolate:NAD+ oxidoreductase | 2 NAD + Tetrahydrofolate <-> 2 NADH + 2 H+ + Folate | cytosol | 1.5.1.3 | - | -
rxn00686: 5,6,7,8-Tetrahydrofolate:NADP+ oxidoreductase | NADPH + H+ + Dihydrofolate -> NADP + Tetrahydrofolate | cytosol | 1.5.1.3 | - | -
rxn00907: 5,10-methylenetetrahydrofolate:NADP+ oxidoreductase | NADP + 5-10-Methylenetetrahydrofolate <-> NADPH + 5-10-Methenyltetrahydrofolate | cytosol | 1.5.1.5 | - | -
rxn01652: S-Aminomethyldihydrolipoylprotein:(6S)-tetrahydrofolate | H2O + 5-10-Methenyltetrahydrofolate <-> H+ + 5-Formyltetrahydrofolate | cytosol | 2.1.2.10 | - | -
rxn01653: 5-Formyltetrahydrofolate cyclo-ligase (ADP-forming) | ATP + 5-Formyltetrahydrofolate -> ADP + Phosphate + 5-10-Methenyltetrahydrofolate | cytosol | 6.3.3.2 | - | -
rxn03005 | H2O + 5-10-Methenyltetrahydrofolate + GAR -> 2 H+ + Tetrahydrofolate + N-Formyl-GAR | cytosol | 2.1.2.2 | - | -
rxn02283: 5-Formyltetrahydrofolate:L-glutamate N-formiminotransferase | L-Glutamate + 5-Formyltetrahydrofolate -> H+ + Tetrahydrofolate + N-Formyl-L-glutamate | cytosol | 2.1.2.5 | - | -
rxn01601: Dihydrofolate:NAD+ oxidoreductase | NAD + Dihydrofolate -> NADH + H+ + Folate | cytosol | 1.5.1.3 | - | -
rxn01602: Dihydrofolate:NADP+ oxidoreductase | NADP + Dihydrofolate -> NADPH + H+ + Folate | cytosol | 1.5.1.3 | - | -
rxn01654: 5-Formiminotetrahydrofolate ammonia-lyase (cyclizing) | 2 H+ + 5-Formiminotetrahydrofolate -> NH3 + 5-10-Methenyltetrahydrofolate | cytosol | 4.3.1.4 | - | -
rxn04954: 5-methyltetrahydrofolate:NAD+ oxidoreductase | NADH + H+ + 5-10-Methylenetetrahydrofolate -> NAD + 5-Methyltetrahydrofolate | cytosol | 1.5.1.20 | - | -